Tyrosine, Tryptophan, and Phenylalanine Metabolism in Mycobacterium sinense 852014 51077 SCH5608930 a
Subsystem of EMBL GEMs Mycobacterium sinense 852014 51077 SCH5608930 a, a genome-scale metabolic model of Mycobacterium sinense 852014 51077 SCH5608930 a. It holds 20 reactions and 19 genes.
The model file names no subsystems; reactions are grouped by the subsystem or pathway that their identifiers have in BiGG, VMH, KEGG or MetaCyc, so a group may be only a fragment of its pathway.

1. 3-deoxy-D-arabino-heptulosonate 7-phosphate synthetase (DDPA), EC 2.5.1.54
   D-Erythrose 4-phosphate + H2O + Phosphoenolpyruvate => 2-Dehydro-3-deoxy-D-arabino-heptonate 7-phosphate + Phosphate  (cytosol)
   Genes: WP_064855963.1

2. 3-dehydroquinate synthase (DHQS), EC 4.2.3.4
   2-Dehydro-3-deoxy-D-arabino-heptonate 7-phosphate => 3-Dehydroquinate + Phosphate  (cytosol)
   Genes: WP_064855642.1

3. 3-dehydroquinate dehydratase, irreversible (DHQTi), EC 4.2.1.10
   3-Dehydroquinate => 3-Dehydroshikimate + H2O  (cytosol)
   Genes: WP_064855627.1

4. Shikimate dehydrogenase (SHK3Dr), EC 1.1.1.282
   3-Dehydroshikimate + H+ + Nicotinamide adenine dinucleotide phosphate - reduced <=> Nicotinamide adenine dinucleotide phosphate + Shikimate  (cytosol)
   Genes: WP_064855631.1

5. Shikimate kinase (SHKK), EC 2.7.1.71
   ATP + Shikimate => ADP + H+ + Shikimate 5-phosphate  (cytosol)
   Genes: WP_064855628.1

6. 3-phosphoshikimate 1-carboxyvinyltransferase (PSCVT), EC 2.5.1.19
   Phosphoenolpyruvate + Shikimate 5-phosphate <=> 5-O-(1-Carboxyvinyl)-3-phosphoshikimate + Phosphate  (cytosol)
   Genes: WP_064855454.1

7. Chorismate synthase (CHORS), EC 4.2.3.5
   5-O-(1-Carboxyvinyl)-3-phosphoshikimate => Chorismate + Phosphate  (cytosol)
   Genes: WP_064855643.1

8. Anthranilate synthase (ANS), EC 4.1.3.27
   Chorismate + L-Glutamine => Anthranilate + L-Glutamate + H+ + Pyruvate  (cytosol)
   Genes: WP_064853346.1 or WP_064855722.1

9. Anthranilate phosphoribosyltransferase (ANPRT), EC 2.4.2.18
   Anthranilate + 5-Phospho-alpha-D-ribose 1-diphosphate => Diphosphate + N-(5-Phospho-D-ribosyl)anthranilate  (cytosol)
   Genes: WP_082947191.1

10. Phosphoribosylanthranilate isomerase (irreversible) (PRAIi), EC 5.3.1.24
   N-(5-Phospho-D-ribosyl)anthranilate => 1-(2-Carboxyphenylamino)-1-deoxy-D-ribulose 5-phosphate  (cytosol)
   Genes: WP_064855696.1

11. Indole-3-glycerol-phosphate synthase (IGPS), EC 4.1.1.48
   1-(2-Carboxyphenylamino)-1-deoxy-D-ribulose 5-phosphate + H+ => C'-(3-Indolyl)-glycerol 3-phosphate + CO2 + H2O  (cytosol)
   Genes: WP_064855688.1

12. Tryptophan synthase (indoleglycerol phosphate) (TRPS1), EC 4.2.1.20
   C'-(3-Indolyl)-glycerol 3-phosphate + L-Serine => Glyceraldehyde 3-phosphate + H2O + L-Tryptophan  (cytosol)
   Genes: WP_064855686.1 and WP_064855687.1

13. Tryptophan synthase (indoleglycerol phosphate) (TRPS3), EC 4.2.1.20
   C'-(3-Indolyl)-glycerol 3-phosphate => Glyceraldehyde 3-phosphate + Indole  (cytosol)
   Genes: WP_064855686.1 and WP_064855687.1

14. Tryptophan synthase (indole) (TRPS2), EC 4.2.1.20
   Indole + L-Serine => H2O + L-Tryptophan  (cytosol)
   Genes: WP_064855686.1 and WP_064855687.1

15. Phenylalanine transaminase (PHETA1), EC 2.6.1.9
   2-Oxoglutarate + L-Phenylalanine <=> L-Glutamate + Phenylpyruvate  (cytosol)
   Genes: WP_064853377.1 or WP_064854539.1

16. Tyrosine transaminase (TYRTA), EC 2.6.1.1, 2.6.1.5, 2.6.1.57
   2-Oxoglutarate + L-Tyrosine <=> 3-(4-Hydroxyphenyl)pyruvate + L-Glutamate  (cytosol)
   Genes: WP_064853377.1 or WP_064854539.1

17. Indolepyruvate ferredoxin oxidoreductase (phenylpyvurate) (IOR2b)
   Coenzyme A + Phenylpyruvate + Ferredoxin (oxidized form 4:2) <=> CO2 + H+ + Phenylacetyl-CoA + Ferredoxin (reduced form 4:2)  (cytosol)

18. Chorismate mutase (CHORM), EC 5.4.99.5
   Chorismate => Prephenate  (cytosol)
   Genes: WP_064854981.1

19. Prephenate dehydrogenase (PPND), EC 1.3.1.12
   Nicotinamide adenine dinucleotide + Prephenate => 3-(4-Hydroxyphenyl)pyruvate + CO2 + Nicotinamide adenine dinucleotide - reduced  (cytosol)
   Genes: WP_064855770.1

20. Prephenate dehydratase (PPNDH), EC 4.2.1.91
   H+ + Prephenate => CO2 + H2O + Phenylpyruvate  (cytosol)
   Genes: WP_064854876.1